# Mfsd2a
Organism: Rattus norvegicus (translated from human by orthology)
Evidence: text mining, prediction, high-throughput screens or automatic expansion of pathway diagrams; not curated as such by hand
Identifier: B1WBW6

Text-mined or predicted regulation:
1. Tp53 (Cellular tumor antigen p53) regulates transcription of Mfsd2a [PAZAR, DoRothEA confidence D; PMID 21394211]
2. Transcription factors without a cited paper, each regulates transcription of Mfsd2a: A0A8I5ZMQ8, E2f4, Egr1, Foxa1, Gata3 [PAZAR, DoRothEA confidence D]; A6IHA5, Nr1h3 [ReMap, DoRothEA confidence D]; Nr3c1 [ENCODE-proximal]; Tfap2c [ARACNe-GTEx, PAZAR, DoRothEA confidence D]